A KEGG organism pathway
Organism: Hydrogenophaga crocea (Prokaryotes > Bacteria > Betaproteobacteria > Hydrogenophaga)
The steps and any description are KEGG's general ones. This genome's genes are matched to them by orthology.

[Genes]
  mfd (G9Q37_08960): transcription-repair coupling factor [K03723; EC 5.6.2.4]
  uvrA (G9Q37_14650): excinuclease ABC subunit UvrA [K03701]
  uvrA (G9Q37_19300): excinuclease ABC subunit UvrA [K03701]
  uvrB (G9Q37_09130): excinuclease ABC subunit UvrB [K03702]
  uvrC (G9Q37_09705): excinuclease ABC subunit UvrC [K03703]
  G9Q37_10730: UvrD-helicase domain-containing protein [K03657; EC 5.6.2.4]
  polA (G9Q37_10680): DNA polymerase I [K02335; EC 2.7.7.7]
  ligA (G9Q37_06650): NAD-dependent DNA ligase LigA [K01972; EC 6.5.1.2]
  G9Q37_01470: ATP-dependent DNA helicase [K10844; EC 5.6.2.3]

This pathway is Nucleotide excision repair - Hydrogenophaga crocea.
KEGG pathway hcz03420
Class: Genetic Information Processing > Replication and repair
